# KEGG_OLIGOSACCHARIDYL-LIPID_FLIPPASE_FAMILY

Organism: Populus trichocarpa
Source: PlantGSEA

oligosaccharidyl-lipid flippase family

Genes (1):
Potri.001G126200
